Organism: Yoonia sediminilitoris. Proteins placed by automatic annotation (unreviewed entries).

Sub-pathway: chorismate from D-erythrose 4-phosphate and phosphoenolpyruvate
Step 2 of 7: 3-dehydroquinate synthase (EC 4.2.3.4). Genes: aroB (C8N45_101858, A0A2T6KRS6)
  7-phospho-2-dehydro-3-deoxy-D-arabino-heptonate = 3-dehydroquinate + phosphate [RHEA:21968]
Step 3 of 7: 3-dehydroquinate dehydratase (EC 4.2.1.10). Genes: aroQ (C8N45_109142, A0A2T6KCZ6)
  3-dehydroquinate = 3-dehydroshikimate + H2O [RHEA:21096]
Step 4 of 7: shikimate dehydrogenase (NADP(+)) (EC 1.1.1.25). Genes: aroE (C8N45_102192, A0A2T6KLU3)
  shikimate + NADP(+) = 3-dehydroshikimate + NADPH + H(+) [RHEA:17737]
Step 5 of 7: shikimate kinase (EC 2.7.1.71). Genes: aroK (C8N45_101857, A0A2T6KRT1)
  shikimate + ATP = 3-phosphoshikimate + ADP + H(+) [RHEA:13121]
Step 6 of 7: 3-phosphoshikimate 1-carboxyvinyltransferase (EC 2.5.1.19). Genes: aroA (C8N45_10364, A0A2T6KJT1)
  3-phosphoshikimate + phosphoenolpyruvate = 5-O-(1-carboxyvinyl)-3-phosphoshikimate + phosphate [RHEA:21256]
Step 7 of 7: chorismate synthase (EC 4.2.3.5). Genes: aroC (C8N45_10570, A0A2T6KH58)
  5-O-(1-carboxyvinyl)-3-phosphoshikimate = chorismate + phosphate [RHEA:21020]

Pathway: chorismate biosynthesis (metabolic intermediate biosynthesis) in Yoonia sediminilitoris.
